Organism: Vibrio eleionomae. Proteins placed by automatic annotation (unreviewed entries).

Sub-pathway: (S)-dihydroorotate from bicarbonate
Step 1 of 3: carbamoyl-phosphate synthase (glutamine-hydrolyzing) (EC 6.3.5.5); glutaminase (EC 3.5.1.2). Genes: carA (F9817_01005, A0A7X4LHK7)
  hydrogencarbonate + L-glutamine + 2 ATP + H2O = carbamoyl phosphate + L-glutamate + 2 ADP + phosphate + 2 H(+) [RHEA:18633]
  L-glutamine + H2O = L-glutamate + NH4(+) [RHEA:15889]
Step 1 of 3: carbamoyl-phosphate synthase (glutamine-hydrolyzing) (EC 6.3.5.5); carbamoyl-phosphate synthase (ammonia) (EC 6.3.4.16). Genes: carB (F9817_01000, A0A7X4LH17)
  hydrogencarbonate + L-glutamine + 2 ATP + H2O = carbamoyl phosphate + L-glutamate + 2 ADP + phosphate + 2 H(+) [RHEA:18633]
  hydrogencarbonate + NH4(+) + 2 ATP = carbamoyl phosphate + 2 ADP + phosphate + 2 H(+) [RHEA:18029]
Step 2 of 3: aspartate carbamoyltransferase (EC 2.1.3.2). Genes: pyrB (F9817_04195, A0A7X4RTM6)
  carbamoyl phosphate + L-aspartate = N-carbamoyl-L-aspartate + phosphate + H(+) [RHEA:20013]
Step 3 of 3: dihydroorotase (EC 3.5.2.3). Genes: pyrC (F9817_01650, A0A7X4LH93)
  (S)-dihydroorotate + H2O = N-carbamoyl-L-aspartate + H(+) [RHEA:24296]

Sub-pathway: orotate from (S)-dihydroorotate (quinone route)
Step 1 of 1: dihydroorotate dehydrogenase (quinone) (EC 1.3.5.2). Genes: pyrD (F9817_08665, A0A7X4LK04)
  (S)-dihydroorotate + a quinone = orotate + a quinol [RHEA:30187]

Sub-pathway: UMP from orotate
Step 1 of 2: orotate phosphoribosyltransferase (EC 2.4.2.10). Genes: pyrE (F9817_23325, A0A7X4LQ62)
  orotidine 5'-phosphate + diphosphate = orotate + 5-phospho-alpha-D-ribose 1-diphosphate [RHEA:10380]
Step 2 of 2: orotidine-5'-phosphate decarboxylase (EC 4.1.1.23). Genes: pyrF (F9817_06410, A0A7X4LJC7)
  orotidine 5'-phosphate + H(+) = UMP + CO2 [RHEA:11596]

Pathway: UMP biosynthesis via de novo pathway (pyrimidine metabolism) in Vibrio eleionomae.
